Organism: Leersia perrieri

Inferred computationally, by protein orthology, from the curated rice pathway; names of forms and residue numbers follow that pathway's proteins.

Steps in order:

Reaction 1: Myo-inositol oxygenase
Reaction: O2 + Ins -> H2O + GlcA
Takes place in: cytosol
Enzyme or catalyst: LPERR06G15310, inositol oxygenase activity (EC 1.13.99.1)
Where:
  Ins = myo-inositol
  GlcA = D-glucuronate
Leads to: step 2

Reaction 2: Glucuronokinase
Reaction: GlcA + ATP -> alpha-D-glucuronate 1-phosphate + ADP
Takes place in: cytosol
Enzyme or catalyst: LPERR12G14560, glucuronokinase activity (EC 2.7.1.43)
Where:
  alpha-D-glucuronate 1-phosphate = D-glucuronate 1-phosphate
Leads to: step 3

Reaction 3: Glucuronate-1-phosphate uridylyltransferase
Reaction: alpha-D-glucuronate 1-phosphate + UTP -> UDP-GlcA + PPi
Takes place in: cytosol
Enzyme or catalyst: LPERR06G21980, glucuronate-1-phosphate uridylyltransferase activity (EC 2.7.7.44)
Where:
  UDP-GlcA = UDP-alpha-D-glucuronate(3-)

Genes (3): LPERR06G15310, LPERR06G21980, LPERR12G14560

Pathway: UDP-D-glucuronate biosynthesis (from myo-inositol)
Plant Reactome R-LPE-1119431

Parent pathway: Carbohydrate metabolism